A KEGG organism pathway
Organism: Cellulomonas iranensis (Prokaryotes > Bacteria > Actinomycetota > Cellulomonas)
Projected from a reference pathway through KEGG orthologs, so not all of it need apply to this organism.

Reactions:
Acetyl-CoA => Malonyl-CoA. ATP + Acetyl-CoA + HCO3- <=> ADP + Orthophosphate + Malonyl-CoA (R00742, EC 6.4.1.2). Catalysed by acetyl-CoA/propionyl-CoA/long-chain acyl-CoA carboxylase, biotin carboxylase, biotin carboxyl carrier protein: LFM56_13210.
Malonyl-CoA + Acyl-carrier protein => Malonyl-[acyl-carrier protein]. Malonyl-CoA + Acyl-carrier protein <=> CoA + Malonyl-[acyl-carrier protein] (R01626, EC 2.3.1.39). Catalysed by [acyl-carrier-protein] S-malonyltransferase: LFM56_07280.
Long-chain trans-2-enoyl-[acyl-carrier protein] => Long-chain acyl-[acyl-carrier protein]. Long-chain acyl-[acyl-carrier protein] + NAD+ <=> Long-chain trans-2-enoyl-[acyl-carrier protein] + NADH + H+ (R13261, EC 1.3.1.118). Catalysed by meromycolic acid enoyl-[acyl-carrier protein] reductase: fabI (LFM56_09885).
Very-long-chain trans-2-enoyl-[acyl-carrier protein] => Very-long-chain acyl-[acyl-carrier protein]. Very-long-chain acyl-[acyl-carrier protein] + NAD+ <=> Very-long-chain trans-2-enoyl-[acyl-carrier protein] + NADH + H+ (R13265, EC 1.3.1.118). Catalysed by meromycolic acid enoyl-[acyl-carrier protein] reductase: fabI.
Ultra-long-chain mono-unsaturated trans-2-enoyl-[acyl-carrier protein] => Ultra-long-chain mono-unsaturated acyl-[acyl-carrier protein]. Ultra-long-chain mono-unsaturated acyl-[acyl-carrier protein] + NAD+ <=> Ultra-long-chain mono-unsaturated trans-2-enoyl-[acyl-carrier protein] + NADH + H+ (R13269, EC 1.3.1.118). Catalysed by meromycolic acid enoyl-[acyl-carrier protein] reductase: fabI.
Ultra-long-chain di-unsaturated trans-2-enoyl-[acyl-carrier protein] => Ultra-long-chain di-unsaturated acyl-[acyl-carrier protein]. Ultra-long-chain di-unsaturated acyl-[acyl-carrier protein] + NAD+ <=> Ultra-long-chain di-unsaturated trans-2-enoyl-[acyl-carrier protein] + NADH + H+ (R13273, EC 1.3.1.118). Catalysed by meromycolic acid enoyl-[acyl-carrier protein] reductase: fabI.
Very-long-chain acyl-CoA => Very-long-chain alpha-carboxyacyl-CoA. ATP + Very-long-chain acyl-CoA + HCO3- <=> ADP + Orthophosphate + Very-long-chain alpha-carboxyacyl-CoA (R13256, EC 6.4.1.-). Catalysed by acetyl-CoA/propionyl-CoA/long-chain acyl-CoA carboxylase, biotin carboxylase, biotin carboxyl carrier protein: LFM56_13210; propionyl-CoA/long-chain acyl-CoA carboxylase carboxyl transferase subunit: LFM56_13175.
Apo-[acyl-carrier protein] => Acyl-carrier protein. CoA + Apo-[acyl-carrier protein] <=> Adenosine 3',5'-bisphosphate + Acyl-carrier protein (R01625, EC 2.7.8.7). Catalysed by holo-[acyl-carrier protein] synthase: LFM56_04960.

Other genes on the map:
LFM56_07270: acyl carrier protein [K02078]

The pathway described above: Mycolic acid biosynthesis - Cellulomonas iranensis
KEGG pathway cira00074
Class: Metabolism > Lipid metabolism
